A KEGG organism pathway
Organism: Candidatus Pelagisphaera phototrophica (Prokaryotes > Bacteria > Verrucomicrobiota > Pelagisphaera)
Derived from the reference map by orthology, which does not show that the pathway is active here.

[Reactions]
  UDP-glucose <=> UDP-glucuronate. UDP-glucose + H2O + 2 NAD+ <=> UDP-glucuronate + 2 NADH + 2 H+ (R00286, EC 1.1.1.22). Catalysed by UDPglucose 6-dehydrogenase: GA004_13270.
  Xylitol <=> D-Xylulose. Xylitol + NAD+ <=> D-Xylulose + NADH + H+ (R01896, EC 1.1.1.14). Catalysed by L-iditol 2-dehydrogenase: GA004_11685.
  D-Xylulose <=> D-Xylulose 5-phosphate. ATP + D-Xylulose <=> ADP + D-Xylulose 5-phosphate (R01639, EC 2.7.1.17). Catalysed by xylulokinase: xylB (GA004_05910).
  D-Glucuronate <=> D-Fructuronate (R01482, EC 5.3.1.12). Catalysed by glucuronate isomerase: uxaC (GA004_12545).
  D-Galacturonate <=> D-Tagaturonate (R01983, EC 5.3.1.12). Catalysed by glucuronate isomerase: uxaC.
  D-Altronate => 2-Dehydro-3-deoxy-D-gluconate. D-Altronate <=> 2-Dehydro-3-deoxy-D-gluconate + H2O (R01540, EC 4.2.1.7). Catalysed by altronate hydrolase: GA004_16150.
  L-Xylulose <=> L-Xylulose 1-phosphate. ATP + L-Xylulose <=> ADP + L-Xylulose 1-phosphate (R01902, EC 2.7.1.5). Catalysed by rhamnulokinase: GA004_11630.
  L-Xylulose <=> L-Lyxose (R01906, EC 5.3.1.-). Catalysed by L-rhamnose isomerase / sugar isomerase: GA004_11640.
  D-Xylonate <=> 2-Dehydro-3-deoxy-D-xylonate. D-Xylonate <=> 2-Dehydro-3-deoxy-D-xylonate + H2O (R02429, EC 4.2.1.82). Catalysed by xylonate dehydratase: GA004_00775.
  2-Dehydro-3-deoxy-D-xylonate => 2,5-Dioxopentanoate. 2-Dehydro-3-deoxy-D-xylonate <=> 2,5-Dioxopentanoate + H2O (R09186, EC 4.2.1.141). Catalysed by 2-dehydro-3-deoxy-D-arabinonate dehydratase: GA004_12580.
  2,5-Dioxopentanoate => 2-Oxoglutarate. 2,5-Dioxopentanoate + NADP+ + H2O <=> 2-Oxoglutarate + NADPH + H+ (R00264, EC 1.2.1.26). Catalysed by 2,5-dioxopentanoate dehydrogenase: GA004_06545.
  D-Xylose <=> D-Xylulose (R01432, EC 5.3.1.5). Catalysed by xylose isomerase: xylA (GA004_04255).
  Links 2-Dehydro-3-deoxy-L-galactonate and (4S)-4,6-Dihydroxy-2,5-dioxohexanoate. 2-Dehydro-3-deoxy-L-galactonate + NAD+ <=> (4S)-4,6-Dihydroxy-2,5-dioxohexanoate + NADH + H+ (R11035, EC 1.1.1.389). Catalysed by 2-dehydro-3-deoxy-L-galactonate 5-dehydrogenase: GA004_05340.
  2-Dehydro-3-deoxy-D-gluconate <=> (4S)-4,6-Dihydroxy-2,5-dioxohexanoate. 2-Dehydro-3-deoxy-D-gluconate + NAD+ <=> (4S)-4,6-Dihydroxy-2,5-dioxohexanoate + NADH + H+ (R01542, EC 1.1.1.127). Catalysed by 2-dehydro-3-deoxy-D-gluconate 5-dehydrogenase: GA004_05345.
  D-Ribulose 5-phosphate <=> D-Xylulose 5-phosphate (R01529, EC 5.1.3.1). Catalysed by ribulose-phosphate 3-epimerase: rpe (GA004_14555).
  D-Ribulose <=> D-Ribulose 5-phosphate. ATP + D-Ribulose <=> ADP + D-Ribulose 5-phosphate (R01526, EC 2.7.1.16). Catalysed by L-ribulokinase: GA004_11750.
  L-Ribulose <=> L-Ribulose 5-phosphate. ATP + L-Ribulose <=> ADP + L-Ribulose 5-phosphate (R02439, EC 2.7.1.16). Catalysed by L-ribulokinase: GA004_11750.
  L-Ribulose 5-phosphate <=> D-Xylulose 5-phosphate (R05850, EC 5.1.3.4). Catalysed by L-ribulose-5-phosphate 4-epimerase: araD (GA004_11740).

Name of this pathway: Pentose and glucuronate interconversions - Candidatus Pelagisphaera phototrophica
KEGG pathway ppht00040
Class: Metabolism > Carbohydrate metabolism
